Methane metabolism - Rufibacter sp. DG15C
KEGG pathway rud00680
Organism: Rufibacter sp. DG15C (Prokaryotes > Bacteria > Bacteroidota > Rufibacter)
Genes are placed on KEGG's reference pathway by orthology. The organism may not use every step.
Class: Metabolism > Energy metabolism

Methane is metabolized principally by methanotrophs and methanogens in the global carbon cycle. Methanotrophs consume methane as the only source of carbon, while methanogens produce methane as a metabolic byproduct. Methylotrophs, which are microorganisms that can obtain energy for growth by oxidizing one-carbon compounds, such as methanol and methane, are situated between methanotrophs and methanogens. Methanogens can obtain energy for growth by converting a limited number of substrates to methane under anaerobic conditions. Three types of methanogenic pathways are known: CO2 to methane, methanol to methane, and acetate to methane. Methanogens use 2-mercaptoethanesulfonate (CoM; coenzyme M) as the terminal methyl carrier in methanogenesis and have four enzymes for CoM biosynthesis. Coenzyme B-Coenzyme M heterodisulfide reductase (Hdr), requiring for the final reaction steps of methanogenic pathway, is divided into two types: cytoplasmic HdrABC in most methanogens and membrane-bound HdrED in Methanosarcina species. In methanotrophs and methyltrophs methane is oxidized to form formaldehyde, which is at the diverging point for further oxidation to CO2 for energy source and assimilation for biosynthesis. There are three pathways that convert formaldehyde to C2 or C3 compounds: serine pathway, ribulose monophosphate pathway, and xylulose monophosphate pathway. The first two pathways are found in prokaryotes and the third is found in yeast. As a special case of methylotrophs, various amines can be used as carbon sources in trimethylamine metabolism.

## Coenzyme M biosynthesis (module M00358, partly present)
1. Phosphoenolpyruvate => (2R)-O-Phospho-3-sulfolactate. (2R)-O-Phospho-3-sulfolactate <=> Sulfite + Phosphoenolpyruvate (R07476, EC 4.4.1.19). Catalysed by phosphosulfolactate synthase: TH61_09245.
2. (2R)-O-Phospho-3-sulfolactate => (2R)-3-Sulfolactate. (2R)-O-Phospho-3-sulfolactate + H2O <=> (2R)-3-Sulfolactate + Orthophosphate (R05789, EC 3.1.3.71). Catalysed by 2-phosphosulfolactate phosphatase: TH61_02380.
3. (2R)-3-Sulfolactate => 3-Sulfopyruvate. (2R)-3-Sulfolactate + NAD+ <=> 3-Sulfopyruvate + NADH + H+ (R07136, EC 1.1.1.337, 1.1.1.37). Catalysed by malate dehydrogenase: TH61_01850; L-2-hydroxycarboxylate dehydrogenase (NAD+): TH61_09780.
4. 3-Sulfopyruvate => Sulfoacetaldehyde. Reaction R05774. No gene is listed for this step.
5. Sulfoacetaldehyde => Coenzyme M. Reaction R09153. No gene is listed for this step.

## Serine biosynthesis, glycerate-3P => serine (module M00020, partly present)
1. 3-Phospho-D-glycerate => 3-Phosphonooxypyruvate. 3-Phospho-D-glycerate + NAD+ <=> 3-Phosphonooxypyruvate + NADH + H+ (R01513, EC 1.1.1.95). Catalysed by D-3-phosphoglycerate dehydrogenase / 2-oxoglutarate reductase: TH61_04710, TH61_13340.
2. 3-Phosphonooxypyruvate => O-Phospho-L-serine. O-Phospho-L-serine + 2-Oxoglutarate <=> 3-Phosphonooxypyruvate + L-Glutamate (R04173, EC 2.6.1.52). Catalysed by phosphoserine aminotransferase: TH61_02135, TH61_04705.
3. O-Phospho-L-serine => L-Serine. Reaction R00582. No gene is listed for this step.

## Formaldehyde assimilation, xylulose monophosphate pathway (module M00344, partly present)
1. Formaldehyde => Glycerone. Reaction R01440. No gene is listed for this step.
2. Glycerone => Glycerone phosphate. Reaction R01011. No gene is listed for this step.
3. Glycerone phosphate <=> D-Fructose 1,6-bisphosphate. D-Fructose 1,6-bisphosphate <=> Glycerone phosphate + D-Glyceraldehyde 3-phosphate (R01068, EC 4.1.2.13). Catalysed by fructose-bisphosphate aldolase, class II: TH61_06215; fructose-bisphosphate aldolase, class I: TH61_02705.
4. D-Fructose 1,6-bisphosphate => D-Fructose 6-phosphate. D-Fructose 1,6-bisphosphate + H2O <=> D-Fructose 6-phosphate + Orthophosphate (R00762, EC 3.1.3.11). Catalysed by fructose-1,6-bisphosphatase I: TH61_02230, TH61_16835.

## Further reactions
Glycine => L-Serine. 5,10-Methylenetetrahydrofolate + Glycine + H2O <=> Tetrahydrofolate + L-Serine (R00945, EC 2.1.2.1). Catalysed by glycine hydroxymethyltransferase: glyA (TH61_05895).
2-Phospho-D-glycerate <=> Phosphoenolpyruvate. 2-Phospho-D-glycerate <=> Phosphoenolpyruvate + H2O (R00658, EC 4.2.1.11). Catalysed by enolase 1/2/3: eno (TH61_09730).
Oxaloacetate => (S)-Malate. (S)-Malate + NAD+ <=> Oxaloacetate + NADH + H+ (R00342, EC 1.1.1.37). Catalysed by malate dehydrogenase: TH61_01850.
Acetate <=> Acetyl-CoA. ATP + Acetate + CoA <=> AMP + Diphosphate + Acetyl-CoA (R00235, EC 6.2.1.1). Catalysed by acetyl-CoA synthetase: TH61_02410.
D-Fructose 6-phosphate => D-Fructose 1,6-bisphosphate. ATP + D-Fructose 6-phosphate <=> ADP + D-Fructose 1,6-bisphosphate (R00756, EC 2.7.1.11). Catalysed by 6-phosphofructokinase 1: TH61_17065; 6-phosphofructokinase 2: TH61_05065.
L-Serine => 5,10-Methylenetetrahydromethanopterin. L-Serine + 5,6,7,8-Tetrahydromethanopterin <=> 5,10-Methylenetetrahydromethanopterin + Glycine + H2O (R09099, EC 2.1.2.1). Catalysed by glycine hydroxymethyltransferase: glyA.
2-Phospho-D-glycerate <=> 3-Phospho-D-glycerate (R01518, EC 5.4.2.11, 5.4.2.12). Catalysed by 2,3-bisphosphoglycerate-independent phosphoglycerate mutase: TH61_06035; 2,3-bisphosphoglycerate-dependent phosphoglycerate mutase: TH61_13385.

## Compounds on the reference map, across all species
CO2; Pyruvate; Acetyl-CoA; Acetate; Oxaloacetate; Glycine; Glyoxylate; Formate; L-Serine; Formaldehyde; Phosphoenolpyruvate; L-Tyrosine; D-Fructose 6-phosphate; Tetrahydrofolate; Glycerone phosphate; D-Glyceraldehyde 3-phosphate; Methanol; 5,10-Methylenetetrahydrofolate; (S)-Malate; Hydroxypyruvate; Glycerone; 3-Phospho-D-glycerate; D-Ribulose 5-phosphate; Methylamine; Acetyl phosphate; D-Xylulose 5-phosphate; CO; D-Glycerate; 2-Oxoadipate; D-Fructose 1,6-bisphosphate; Tyramine; Dimethylamine; Trimethylamine; Sulfoacetaldehyde; 2-Phospho-D-glycerate; Methanofuran; Coenzyme F420; Formylmethanofuran; O-Phospho-L-serine; S-Formylglutathione; N-Methyl-L-glutamate; Reduced coenzyme F420; Trimethylamine N-oxide; 5,6,7,8-Tetrahydromethanopterin; 5-Formyl-5,6,7,8-tetrahydromethanopterin; Methane; 3-Phosphonooxypyruvate; Coenzyme M; 2-(Methylthio)ethanesulfonate; 5,10-Methenyltetrahydromethanopterin; L-Malyl-CoA; 5,10-Methylenetetrahydromethanopterin; 5-Methyl-5,6,7,8-tetrahydromethanopterin; Coenzyme B; 5-Amino-6-(1-D-ribitylamino)uracil; Coenzyme M 7-mercaptoheptanoylthreonine-phosphate heterodisulfide; 3-Sulfopyruvate; D-arabino-Hex-3-ulose 6-phosphate; (2R)-O-Phospho-3-sulfolactate; (2R)-3-Sulfolactate; S-(Hydroxymethyl)glutathione; (R)-(Homo)2-citrate; 2-Oxopimelate; 2-Oxosuberate; 7-Oxoheptanoic acid; 7-Mercaptoheptanoic acid; 7-Mercaptoheptanoylthreonine; (-)-threo-Iso(homo)2-citrate; (R)-(Homo)3-citrate; (-)-threo-Iso(homo)3-citrate; 5-Methyl-H4SPT; Tetrahydrosarcinapterin; Coenzyme F420-3; Coenzyme F420-1; Coenzyme F420-0; 7,8-Didemethyl-8-hydroxy-5-deazariboflavin; (2S)-Lactyl-2-diphospho-5'-guanosine; (2S)-2-Phospholactate; cis-(Homo)2-aconitate; cis-(Homo)3-aconitate; gamma-Glutamyltyramine; (5-Formylfuran-3-yl)methyl phosphate; [5-(Aminomethyl)furan-3-yl]methyl phosphate; [5-(Aminomethyl)furan-3-yl]methyl diphosphate; (4-{4-[2-(gamma-L-Glutamylamino)ethyl]phenoxymethyl}furan-2-yl)methanamine; 5-Amino-5-(4-hydroxybenzyl)-6-(D-ribitylimino)-5,6-dihydrouracil; Dehydro coenzyme F420-0; Enolpyruvoyl-2-diphospho-5'-guanosine

## Related pathways
Glycolysis / Gluconeogenesis; Pentose phosphate pathway; Glycine, serine and threonine metabolism; Lysine biosynthesis; Glyoxylate and dicarboxylate metabolism; Other carbon fixation pathways; Riboflavin metabolism; Folate biosynthesis; Nitrogen metabolism; Sulfur metabolism
